mir-124 predicted interactions with cell cycle and differentiation
Mus musculus pathway, WikiPathways WP3595
This pathway was inferred from Homo sapiens pathway WP3595.gpml (WP3595_r89883) with a 100.0% conversion rate.
Classified as: regulatory pathway

Schematic of predicted interactions of miR-124 with cell cycle and cell differentiation machinery.

A genomewide miRNA mimic toxicity screen indicates common and selective vulnerabilities of epithelial ovarian cancer cells. miR-124 is selectively toxic, mainly by inducing terminal cell differentiation via its target SIX4.

Steps of the pathway (the order is not curated; it follows the arrows of the diagram):
1. hsa-miR-124a -| Ptbp1
2. hsa-miR-124a -| Ctdsp1 (inhibited by Ptbp1)
3. hsa-miR-124a -| Six4
4. Ctdsp1 -| Neuronal differentiation
5. Six4 -> Cell cycle progression
6. Six4 -| Stradb
7. Stradb -> Stk11
8. Stk11 -> Prkaa1
9. Prkaa1 -> Cell polarity and differentiation

Gene products (7): hsa-miR-124a, Six4, Stradb, Stk11, Prkaa1, Ptbp1, Ctdsp1

References:
- Shields BB et al. (2015) A genome-scale screen reveals context-dependent ovarian cancer sensitivity to miRNA overexpression. Mol Syst Biol. PMID 26655797